DNA replication in [Bacillus] enclensis

Class: Genetic information processing. Proteins placed by automatic annotation (unreviewed entries).

Member: ribonucleoside-diphosphate reductase (EC 1.17.4.1). Genes: GA0061094_1889 (A0A0V8HJB9), GA0061094_1052 (A0A1C3ZX36), GA0061094_1888 (A0A1C4B556)
  a 2'-deoxyribonucleoside 5'-diphosphate + [thioredoxin]-disulfide + H2O = a ribonucleoside 5'-diphosphate + [thioredoxin]-dithiol [RHEA:23252]
